Fgfr1
Organism: Mus musculus (translated from human by orthology)
Identifier: P16092
Protein name: Fibroblast growth factor receptor 1

Regulation collected from pathway and interaction resources:
1. Fgfr1 (Fibroblast growth factor receptor 1) activates Fgfr1 [BioGRID, DIP, HINT, HPRD, IntAct, Kinexus, Lit-BM-17, PhosphoSite, SIGNOR, dbPTM, iPTMnet, phosphoELM; PMID 1309784, 19224897, 21621521, 26300540, 8622701, 8752212, 20133753, 10464310, 10490103, 10830168, 10918587, 11030354, 18287029, 19665973, 20121196, 21454610, 21936542, 22612866, 24900792, 25169980, 25465127, 25686244, 25760602, 26080733, 26097890, 26203596, 26272615, 26992226, 28521156, 28769084, 29119993, 29247039, 29562726, 29733511, 30600916, 31335138, 31413803, 34038603, 34780700, 36698015, 37286607, 38172256, 8321198, 9139660, 9774334, 12181353, 12601080, 7516330, 19696444, 11459840, 9880324, 10652257, 16507368, 1656221, 8443592, 18083107]
2. Fgf1 (Fibroblast growth factor 1) activates Fgfr1 [BioGRID, CellCall, CellChatDB, CellPhoneDB, CellTalkDB, DIP, DLRP, EMBRACE, Fantom5, HINT, HPMR, HPRD, ICELLNET, IntAct, KEGG, Lit-BM-17, Ramilowski2015, Reactome, SIGNOR, SPIKE, STRING, SignaLink3, Wang, connectomeDB2020, iTALK; PMID 10336501, 11032250, 8663044, 8756477, 1309595, 1383494, 9624181, 16597617, 25772309, 10830168, 1722683, 22244757, 7730326, 10748122, 11030354, 11714710, 14613973, 1697263, 1709094, 18261743, 18441324, 22057274, 22955284, 28769084, 33961781, 8321198, 8576175, 8692946, 25241761, 23597563, 18940940, 16189514, 21071413, 23331499]
3. Fgf2 (Fibroblast growth factor 2) activates Fgfr1 [BioGRID, CellCall, CellChatDB, CellPhoneDB, CellTalkDB, DIP, DLRP, EMBRACE, Fantom5, HINT, HPRD, ICELLNET, IntAct, KEGG, Lit-BM-17, Ramilowski2015, Reactome, SPIKE, STRING, Wang, connectomeDB2020, iTALK; PMID 10950949, 11030354, 11786412, 14505356, 15096041, 16829530, 8868466, 9174056, 16597617, 25772309, 10574979, 17086194, 1722683, 7730326, 10490103, 10748122, 14613973, 1697263, 1709094, 19627396, 19696444, 23597563, 26267536, 7520751, 8609172, 8692946, 23597562, 17145710]
4. Prkce (Protein kinase C epsilon type) inhibits (majority of sources) or activates Fgfr1 [ACSN, PhosphoSite, SIGNOR, iPTMnet; PMID 11313945, 11447289, 11940581, 12040186, 12845332, 14585353, 15567848, 16488589, 17496910, 19568798, 19615955, 21386996, 6321473, 8321321, 23564461]
5. Fgf23 (Fibroblast growth factor 23) activates Fgfr1 [BioGRID, CellCall, CellChatDB, CellTalkDB, DIP, EMBRACE, Fantom5, HINT, HPMR, ICELLNET, KEGG, Lit-BM-17, Ramilowski2015, Reactome, STRING, Wang, connectomeDB2020, iTALK; PMID 16081635, 27879395, 16597617, 25772309, 19966287, 29342138, 37286607, 22393163]
6. Fgf4 (Fibroblast growth factor 4) acts on Fgfr1 [CellCall, CellChatDB, CellPhoneDB, CellTalkDB, DLRP, Fantom5, HINT, HPMR, HPRD, ICELLNET, Ramilowski2015, Reactome, Wang, connectomeDB2020, iTALK; PMID 1148603311486030, 16597617, 25772309, 10748122, 14613973, 11486033]
7. Fos (Protein c-Fos) acts on Fgfr1 [ACSN; PMID 11274345, 12738796, 16393692, 17439715, 18039929, 8545107]
8. Jun (Transcription factor Jun) acts on Fgfr1 [ACSN; PMID 11274345, 12738796, 17439715, 18039929, 20506250, 8545107]
9. Mapk14 (Mitogen-activated protein kinase 14) inhibits Fgfr1 [ACSN, Kinexus, PhosphoSite, RLIMS-P, SIGNOR, Sparser, iPTMnet; PMID 11274345, 12738796, 15187187, 18039929, 18411303, 20626350]
10. Fgf8 acts on Fgfr1 [CellCall, CellChatDB, CellTalkDB, DIP, Fantom5, HPMR, HPRD, ICELLNET, Ramilowski2015, Reactome, STRING, Wang, connectomeDB2020, iTALK; PMID 16597617, 25772309, 22244757, 10574949, 8290257]
11. Fgf9 (Fibroblast growth factor 9) acts on Fgfr1 [CellCall, CellChatDB, CellTalkDB, DLRP, EMBRACE, Fantom5, HINT, HPRD, ICELLNET, Ramilowski2015, Reactome, Wang, connectomeDB2020, iTALK; PMID 10574949, 16597617, 25772309, 14613973, 28757146]
12. Rps6ka3 (Ribosomal protein S6 kinase alpha-3) inhibits Fgfr1 [HINT, Lit-BM-17, PhosphoSite, RLIMS-P, SIGNOR, Sparser, iPTMnet; PMID 24141780, 32707033, 33961781, 30577533, 31146385]
13. Fgf3 acts on Fgfr1 [CellCall, CellChatDB, CellTalkDB, DLRP, Fantom5, HPMR, HPRD, ICELLNET, Ramilowski2015, STRING, Wang, connectomeDB2020, iTALK; PMID 16597617, 25772309, 7592624, 8663044]
14. Fgf5 (Fibroblast growth factor 5) activates Fgfr1 [CellCall, CellChatDB, CellPhoneDB, CellTalkDB, DIP, DLRP, EMBRACE, Fantom5, HPMR, HPRD, ICELLNET, Ramilowski2015, Reactome, SIGNOR, Wang, connectomeDB2020, iTALK; PMID 83868288386828, 16597617, 25772309, 8386828]
15. Klb (Beta-klotho) activates Fgfr1 [BioGRID, CellChatDB-cofactors, HINT, KEGG; PMID 17623664, 29648978, 19059246, 26272615]
16. Shb (SH2 domain-containing adapter protein B) acts on Fgfr1 [HPRD, HPRD-phos, PhosphoSite, iPTMnet, phosphoELM; PMID 12181353, 7516330, 8622701, 9880324]
17. Spry2 (Protein sprouty homolog 2) acts on Fgfr1 [ACSN, Wang; PMID 11447289, 11997436, 15173823, 17496910]
18. Fgf10 (Fibroblast growth factor 10) acts on Fgfr1 [CellCall, CellChatDB, CellTalkDB, DLRP, EMBRACE, ICELLNET, LRdb, Wang, connectomeDB2020, iTALK; PMID 16597617, 25772309, 30809251]
19. Fgf15 (Fibroblast growth factor 15) activates Fgfr1 [CellCall, CellChatDB, CellTalkDB, DLRP, EMBRACE, ICELLNET, LRdb, Ramilowski2015, Wang, connectomeDB2020, iTALK; PMID 16597617, 22442730, 25772309]
20. Fgf17 (Fibroblast growth factor 17) activates Fgfr1 [CellCall, CellChatDB, CellTalkDB, DLRP, EMBRACE, Fantom5, HPRD, ICELLNET, Ramilowski2015, Reactome, Wang, connectomeDB2020, iTALK; PMID 10751172, 16597617, 25772309]
21. Fgf18 (Fibroblast growth factor 18) activates Fgfr1 [CellCall, CellChatDB, CellTalkDB, DLRP, EMBRACE, Fantom5, HPRD, ICELLNET, Ramilowski2015, Wang, connectomeDB2020, iTALK; PMID 10751172, 16597617, 25772309]
22. Fgf20 (Fibroblast growth factor 20) activates Fgfr1 [CellCall, CellChatDB, CellTalkDB, Cellinker, ICELLNET, LRdb, Reactome, Wang, connectomeDB2020; PMID 16597617, 25772309, 31276493]
23. Fgf21 (Fibroblast growth factor 21) activates Fgfr1 [CellCall, CellChatDB, CellTalkDB, Cellinker, ICELLNET, KEGG, LRdb, Wang; PMID 16597617, 22442730, 25772309]
24. Fgf6 (Fibroblast growth factor 6) acts on Fgfr1 [CellCall, CellChatDB, CellPhoneDB, CellTalkDB, DLRP, EMBRACE, Fantom5, HPRD, ICELLNET, Ramilowski2015, Reactome, STRING, Wang, connectomeDB2020, iTALK; PMID 8663044, 16597617, 25772309]
25. Fgf7 (Fibroblast growth factor 7) acts on Fgfr1 [CellCall, CellChatDB, CellTalkDB, Cellinker, EMBRACE, Fantom5, HPRD, Ramilowski2015, STRING, Wang, connectomeDB2020, iTALK; PMID 8663044, 16597617, 25772309]
26. Mapk3 (Mitogen-activated protein kinase 3) inhibits Fgfr1 [PhosphoSite, REACH, SIGNOR, Sparser, Wang, iPTMnet; PMID 18411303, 23405013, 27342992]
27. Ncam1 activates Fgfr1 [BioGRID, CellChatDB, CellPhoneDB, CellTalkDB, Fantom5, HPRD, ICELLNET, Ramilowski2015, STRING, Wang, connectomeDB2020, iTALK; PMID 12121226, 12791257, 18593816]
28. Ctnnb1 (Catenin beta-1) activates Fgfr1 [IntAct, Lit-BM-17, SPIKE, Wang; PMID 11401320, 25241761]
29. E2f4 (Transcription factor E2F4) inhibits Fgfr1 [ACSN, SPIKE; PMID 15580623, 18319725]
30. Egfr (Epidermal growth factor receptor) acts on Fgfr1 [Cellinker, NetworKIN; PMID 21868365, 17570479]
31. Fgf16 (Fibroblast growth factor 16) activates Fgfr1 [CellCall, CellChatDB, CellTalkDB, DLRP, EMBRACE, ICELLNET, LRdb, Wang, iTALK; PMID 16597617, 25772309]
32. Fgfrl1 (Fibroblast growth factor receptor-like 1) acts on Fgfr1 [Cellinker; PMID 24026051, 30217817]
33. Frs3 (Fibroblast growth factor receptor substrate 3) acts on Fgfr1 [Cellinker, HPRD; PMID 9660748, 10629055]
34. Hspg2 acts on Fgfr1 [CellTalkDB, Cellinker; PMID 19591432, 15096041]
35. Kl (Klotho) activates Fgfr1 [CellChatDB-cofactors, HINT, KEGG; PMID 29342138, 37286607]
36. L1cam acts on Fgfr1 [BioGRID, Cellinker; PMID 18222703, 23212305]
37. Mapk1 (Mitogen-activated protein kinase 1) inhibits Fgfr1 [PhosphoSite, REACH, RLIMS-P, SIGNOR, Sparser, Wang, iPTMnet; PMID 23405013, 27342992]
38. Rps6ka1 acts on Fgfr1 [HINT, HPRD, PhosphoPoint; PMID 15117958, 19261810]
39. Dusp26 (Dual specificity protein phosphatase 26) inhibits Fgfr1 [SIGNOR; PMID 28701747]
40. E2f1 (Transcription factor E2F1) activates Fgfr1 [SPIKE; PMID 19303924]
41. Epha1 (Ephrin type-A receptor 1) acts on Fgfr1 [Cellinker; PMID 26024354]
42. Epha2 (Ephrin type-A receptor 2) acts on Fgfr1 [Cellinker; PMID 26024354]
43. Epha3 acts on Fgfr1 [Cellinker; PMID 26024354]
44. Epha4 (Ephrin type-A receptor 4) acts on Fgfr1 [HPRD, PhosphoPoint; PMID 16365308]
45. Epha5 acts on Fgfr1 [Cellinker; PMID 26024354]
46. Epha7 (Ephrin type-A receptor 7) acts on Fgfr1 [Cellinker; PMID 26024354]
47. Fgf11 (Fibroblast growth factor 11) acts on Fgfr1 [CellTalkDB, DLRP, EMBRACE, LRdb, Wang, iTALK; PMID 16597617]
48. Fgf12 (Fibroblast growth factor 12) acts on Fgfr1 [CellTalkDB, DLRP, EMBRACE, LRdb, Wang, iTALK; PMID 16597617]
49. Fgf13 (Fibroblast growth factor 13) acts on Fgfr1 [CellTalkDB, DLRP, EMBRACE, LRdb, Wang, iTALK; PMID 16597617]
50. Fgf14 acts on Fgfr1 [CellTalkDB, DLRP, LRdb, Wang, iTALK; PMID 16597617]
51. Fgf22 (Fibroblast growth factor 22) activates Fgfr1 [CellCall, CellTalkDB, LRdb, Wang, connectomeDB2020; PMID 16597617]
52. Il17rd (Interleukin-17 receptor D) inhibits Fgfr1 [CellChatDB-cofactors, HPRD, Wang; PMID 12604616]
53. Mmp2 (72 kDa type IV collagenase) acts on Fgfr1 [CellTalkDB, HPRD, HPRD-phos; PMID 8692946]
54. Myc (Myc proto-oncogene protein) inhibits Fgfr1 [SPIKE; PMID 17093053]
55. Nectin1 acts on Fgfr1 [Cellinker; PMID 22955284]
56. Pdgfra (Platelet-derived growth factor receptor alpha) acts on Fgfr1 [Cellinker; PMID 16322476]
57. Ptk7 (Inactive tyrosine-protein kinase 7) acts on Fgfr1 [Cellinker; PMID 31490704]
58. Sparc (SPARC) acts on Fgfr1 [Cellinker; PMID 14505356]
59. Tnfrsf12a (Tumor necrosis factor receptor superfamily member 12A) acts on Fgfr1 [Cellinker; PMID 24571920]
60. Signalling regulators without a cited paper, each activates Fgfr1: Avpr2 [KEGG]; Ctnna1, Ctnnd1, Egf, Furin, Haspin, Hgf, Igf1, Ins1, Ins2, Jup, Pdgfa, Pdgfb, Pdgfc, Pdgfd, Tgfa [Wang]
61. Signalling regulators without a cited paper, each acts on Fgfr1: Bmx [HPRD, PhosphoSite, iPTMnet, phosphoELM]
62. Signalling regulators without a cited paper, each inhibits Fgfr1: Src [Wang]
63. Sp1 induces transcription of Fgfr1 [ExTRI, NTNU.Curated, TFactS, TRRUST, DoRothEA confidence D; PMID 11756440, 12799440, 15811856, 17628354, 18811981, 22433836, 22689881, 23569208, 3071490, 8089200]
64. E2f4 (Transcription factor E2F4) represses transcription of Fgfr1 [ExTRI, NTNU.Curated, PAZAR, DoRothEA confidence D; PMID 15580623, 15811856, 21655096]
65. Tead4 (Transcriptional enhancer factor TEF-3) induces transcription of Fgfr1 [ExTRI, GEREDB, NTNU.Curated; PMID 19285023, 22433836]
66. Atf1 (Cyclic AMP-dependent transcription factor ATF-1) induces transcription of Fgfr1 [ExTRI, NTNU.Curated; PMID 9398163]
67. E2f1 (Transcription factor E2F1) induces transcription of Fgfr1 [DoRothEA-A, ExTRI, HTRI, HTRIdb, NTNU.Curated, Pavlidis2021, TFactS, TRRUST, DoRothEA confidence A; PMID 19303924]
68. Fgf2 (Fibroblast growth factor 2) represses transcription of Fgfr1 [GOA; PMID 24463821]
69. Foxp3 (Forkhead box protein P3) regulates transcription of Fgfr1 [HTRIdb; PMID 20554955]
70. Klf10 (Krueppel-like factor 10) represses transcription of Fgfr1 [ExTRI, NTNU.Curated, TRRUST, DoRothEA confidence D; PMID 23569208]
71. Rarg (Retinoic acid receptor gamma) induces transcription of Fgfr1 [ExTRI, JASPAR, RegNetwork, TRED, DoRothEA confidence C; PMID 23264745]
72. Rb1 (Retinoblastoma-associated protein) represses transcription of Fgfr1 [TRRUST; PMID 19303924]
73. Phosphorylation at Tyr63 by Fgfr1 [KEA; PMID 12601080]
74. Phosphorylation at Tyr65 by Fgfr1 [KEA; PMID 12601080]
75. Phosphorylation at Tyr152 by Fgfr1 [KEA; PMID 12601080]
76. Phosphorylation at Tyr154 by Fgfr1 [KEA, PhosphoSite, SIGNOR, phosphoELM; PMID 12601080, 8443592]
77. Phosphorylation at Tyr189 by Fgfr1 [KEA; PMID 12601080]
78. Phosphorylation at Tyr191 by Fgfr1 [KEA; PMID 12601080]
79. Phosphorylation at Tyr216 by Fgfr1 [KEA; PMID 12601080]
80. Phosphorylation at Tyr218 by Fgfr1 [KEA; PMID 12601080]
81. Cleavage at Val277 by Mmp2 [HPRD; PMID 8692946]
82. Phosphorylation at Tyr278 by Fgfr1 [KEA; PMID 12601080]
83. Cleavage at Val279 by Mmp2 [HPRD; PMID 8692946]
84. Phosphorylation at Tyr280 by Fgfr1 [KEA, SIGNOR, phosphoELM; PMID 12601080]
85. Phosphorylation at Tyr305 by Fgfr1 [KEA; PMID 12601080]
86. Phosphorylation at Tyr307 by Fgfr1 [KEA, SIGNOR, phosphoELM; PMID 12601080, 8443592]
87. Phosphorylation at Tyr339 by Fgfr1 [PhosphoSite, phosphoELM]
88. Cleavage at Val366 by Mmp2 [HPRD; PMID 8692946]
89. Phosphorylation at Tyr372 by Fgfr1 [KEA; PMID 12601080, 8622701, 9880324]
90. Phosphorylation at Tyr374 by Fgfr1 [KEA; PMID 12601080, 8622701, 9880324]
91. Phosphorylation at Tyr461 by Fgfr1 [KEA; PMID 12601080, 8622701, 9880324]
92. Phosphorylation at Tyr463 by Fgfr1 [KEA, PhosphoSite, Reactome, SIGNOR, phosphoELM; PMID 12601080, 8622701, 9880324, 19224897]
93. Phosphorylation at Tyr492 by Fgfr1 [KEA; PMID 12601080, 8622701, 9880324]
94. Phosphorylation at Tyr494 by Fgfr1 [KEA, PhosphoSite, phosphoELM; PMID 12601080, 8622701, 9880324]
95. Phosphorylation at Tyr496 by Fgfr1 [KEA; PMID 12601080, 8622701, 9880324]
96. Phosphorylation at Tyr514 by Fgfr1 [KEA; PMID 12601080]
97. Phosphorylation at Tyr516 by Fgfr1 [KEA; PMID 12601080]
98. Phosphorylation at Tyr562 by Fgfr1 [KEA; PMID 12601080, 8622701, 9880324]
99. Phosphorylation at Tyr563 by Fgfr1 [KEA; PMID 12601080, 8622701, 9880324]
100. Phosphorylation at Tyr564 by Fgfr1 [KEA; PMID 12601080, 8622701, 9880324]
101. Phosphorylation at Tyr565 by Fgfr1 [KEA; PMID 12601080, 8622701, 9880324]
102. Phosphorylation at Tyr581 by Fgfr1 [KEA; PMID 12601080, 8622701, 9880324]
103. Phosphorylation at Tyr583 by Fgfr1 [BEL-Large-Corpus, KEA, PhosphoSite, RLIMS-P, Reactome, SIGNOR, phosphoELM; PMID 12601080, 8622701, 9880324, 15212693, 19224897]
104. Phosphorylation at Tyr585 by Fgfr1 [KEA, PhosphoSite, Reactome, SIGNOR, phosphoELM; PMID 12601080, 8622701, 9880324, 19224897]
105. Phosphorylation at Tyr603 by Fgfr1 [KEA; PMID 12601080]
106. Phosphorylation at Tyr605 by Fgfr1 [KEA, PhosphoSite, SIGNOR, phosphoELM; PMID 12601080]
107. Phosphorylation at Tyr615 by Fgfr1 [PhosphoSite, phosphoELM]
108. Phosphorylation at Tyr639 by Fgfr1 [KEA; PMID 12601080, 8622701, 9880324]
109. Phosphorylation at Tyr641 by Fgfr1 [KEA; PMID 12601080, 8622701, 9880324]
110. Phosphorylation at Tyr651 by Fgfr1 [KEA; PMID 12601080, 8622701, 9880324]
111. Phosphorylation at Tyr652 by Fgfr1 [KEA; PMID 12601080, 8622701, 9880324]
112. Phosphorylation at Tyr653 by Fgfr1 [KEA, PhosphoSite, RLIMS-P, Reactome, SIGNOR, phosphoELM; PMID 12601080, 8622701, 9880324, 16507368]; Bmx [PhosphoSite]
113. Phosphorylation at Tyr654 by Fgfr1 [BEL-Large-Corpus, KEA, PhosphoSite, Reactome, SIGNOR, phosphoELM; PMID 12601080, 8622701, 9880324, 15212693]; Bmx [PhosphoSite]
114. Phosphorylation at Tyr675 by Fgfr1 [KEA; PMID 12181353, 7516330, 8622701, 9880324]; Shb [HPRD, KEA; PMID 12181353, 7516330, 8622701, 9880324]
115. Phosphorylation at Tyr677 by Fgfr1 [KEA; PMID 11459840, 12181353, 7516330, 8622701, 9880324]; Shb [HPRD, KEA; PMID 12181353, 7516330, 8622701, 9880324]
116. Phosphorylation at Tyr685 by Fgfr1 [HPRD, PhosphoSite, phosphoELM]; Bmx [HPRD, PhosphoSite, phosphoELM]
117. Phosphorylation at Tyr701 by Fgfr1 [KEA; PMID 11459840]
118. Phosphorylation at Tyr728 by Fgfr1 [KEA; PMID 12601080, 8622701, 9880324]
119. Phosphorylation at Tyr730 by Fgfr1 [KEA, PhosphoSite, Reactome, SIGNOR, phosphoELM; PMID 12601080, 8622701, 9880324, 19224897]; Shb [HPRD; PMID 12181353, 7516330, 8622701]
120. Phosphorylation at Tyr764 by Fgfr1 [KEA; PMID 12181353, 7516330, 8622701, 9880324]; Shb [HPRD, KEA; PMID 12181353, 7516330, 8622701, 9880324]
121. Phosphorylation at Tyr766 by Fgfr1 [BEL-Large-Corpus, KEA, Li2012, PhosphoSite, RLIMS-P, Reactome, SIGNOR, phosphoELM; PMID 12601080, 8622701, 9880324, 12181353, 15212693, 19224897]
122. Phosphorylation at Tyr776 by Fgfr1 [KEA, Reactome; PMID 11459840]
123. Phosphorylation at Ser777 by Mapk1 [PhosphoSite, REACH, RLIMS-P, SIGNOR, Sparser; PMID 23405013, 27342992]; Mapk3 [PhosphoSite, REACH, SIGNOR, Sparser; PMID 23405013, 27342992]; Mapk14 [KEA, PhosphoSite, RLIMS-P, SIGNOR, Sparser; PMID 18411303, 20626350]
124. Phosphorylation at Ser779 by Prkce [PhosphoSite, SIGNOR; PMID 23564461]
125. Phosphorylation at Ser789 by Rps6ka3 [PhosphoSite, RLIMS-P, SIGNOR, Sparser; PMID 24141780, 30577533, 31146385]
126. Binding partners, no direction known: Htr1a [HINT, IntAct, Lit-BM-17; PMID 22035699, 25485703, 22553035]; Nedd4 [HINT, IntAct, Lit-BM-17; PMID 21765395, 19953087, 25292214]; Nostrin [IntAct, Lit-BM-17; PMID 22751148]